MapMan bin: Cytoskeleton organisation > plastid movement > accessory motility factor (KAC)
Species: Carica papaya
Database: MapMan bin assignment (PLAZA 5.0)
Identifier: 20.5.2
Parent bin: Cytoskeleton organisation > plastid movement

Genes assigned to this bin (1):
- Cpa.g.sc55.32
